# Vesicle trafficking > post-Golgi trafficking > vesicle tethering > RAB-GTPase activities > C-class RAB GTPase

Organism: Tarenaya hassleriana
Source: MapMan bin assignment (PLAZA 5.0)

Genes assigned to this bin (4):
- THA.LOC104806841
- THA.LOC104816361
- THA.LOC104820481
- THA.LOC104826921

Identifier: 22.3.4.1.3
Parent bin: Vesicle trafficking > post-Golgi trafficking > vesicle tethering > RAB-GTPase activities
